EMBL GEMs Reinekea blandensis MED297: 4 hydroxyphenylacetate catabolism
Organism: Reinekea blandensis MED297
4 reactions and 1 gene.
The model file names no subsystems; reactions are grouped by the subsystem or pathway that their identifiers have in BiGG, VMH, KEGG or MetaCyc, so a group may be only a fragment of its pathway.

reaction | equation | compartment | EC | gene rule | PMID
DHPDO: 3 4 dihydroxyphenylacetate 2 3 dioxygenase | O2 + 3-4-Dihydroxyphenylacetate → H+ + 2-Hydroxy-5-carboxymethylmuconate-Semialdehyde | cytosol | 1.13.11.15 | - | -
CMCMSAD: 4 carboxy 2 hydroxymuconate 6 semialdehyde dehydrogenase | H2O + NAD+ + 2-Hydroxy-5-carboxymethylmuconate-Semialdehyde → 2 H+ + NADH + 5-Carboxymethyl-2-hydroxymuconate | cytosol | 1.2.1.60 | - | -
CMHMI: 5 carboxymethyl 2 hydroxymuconate delta isomerase | 5-Carboxymethyl-2-hydroxymuconate → 5-Carboxy-2-oxohept-3-enedioate | cytosol | 5.3.3.10 | - | -
OPTCCL: 5 carboxy 2 oxohept 3 enedioate decarboxylation | H+ + 5-Carboxy-2-oxohept-3-enedioate → CO2 + 2-Hydroxyhepta-2-4-dienedioate | cytosol | - | WP_008048130.1 | -